Organism: Methanoculleus sediminis. Proteins placed by automatic annotation (unreviewed entries).

Sub-pathway: FMN from riboflavin (CTP route)
Step 1 of 1: CTP-dependent riboflavin kinase (EC 2.7.1.161). Genes: ribK (SZ63_06115, A0A0H1R7E8)
  riboflavin + CTP = CDP + FMN + H(+) [RHEA:25021]

Pathway: FMN biosynthesis (cofactor biosynthesis) in Methanoculleus sediminis.
